# Cyanoamino acid metabolism - Burkholderia multivorans ATCC 17616 (Tohoku)
KEGG pathway bmj00460
Organism: Burkholderia multivorans ATCC 17616 (Tohoku) (Prokaryotes > Bacteria > Betaproteobacteria > Burkholderia)
The steps and any description are KEGG's general ones. This genome's genes are matched to them by orthology.
Class: Metabolism > Metabolism of other amino acids

[Reactions]
- alpha-Aminopropiononitrile => Alanine. alpha-Aminopropiononitrile + 2 H2O <=> Alanine + Ammonia (R03542, EC 3.5.5.1). Catalysed by nitrilase: BMULJ_00558.
- gamma-Amino-gamma-cyanobutanoate => Glutamate. gamma-Amino-gamma-cyanobutanoate + 2 H2O <=> Glutamate + Ammonia (R01887, EC 3.5.5.1). Catalysed by nitrilase: BMULJ_00558.
- L-Asparagine => L-Aspartate. L-Asparagine + H2O <=> L-Aspartate + Ammonia (R00485, EC 3.5.1.1). Catalysed by L-asparaginase: ansA (BMULJ_01851); L-asparaginase / beta-aspartyl-peptidase: ansA (BMULJ_04081).
- 3-Cyano-L-alanine => gamma-Glutamyl-beta-cyanoalanine. 3-Cyano-L-alanine + L-Glutamate <=> gamma-Glutamyl-beta-cyanoalanine + H2O (R03970, EC 2.3.2.2). Catalysed by gamma-glutamyltranspeptidase / glutathione hydrolase: ggt (BMULJ_02636), ggt (BMULJ_02833), ggt (BMULJ_06168), ggt (BMULJ_04094).
- 3-Aminopropiononitrile => gamma-Glutamyl-beta-aminopropiononitrile. 3-Aminopropiononitrile + L-Glutamate <=> gamma-Glutamyl-beta-aminopropiononitrile + H2O (R03971, EC 2.3.2.2). Catalysed by gamma-glutamyltranspeptidase / glutathione hydrolase: ggt.
- Dhurrin => (S)-4-Hydroxymandelonitrile. Dhurrin + H2O <=> (S)-4-Hydroxymandelonitrile + beta-D-Glucose (R10035, EC 3.2.1.21). Catalysed by beta-glucosidase: bglX (BMULJ_04098).
- Glycine <=> L-Serine. 5,10-Methylenetetrahydrofolate + Glycine + H2O <=> Tetrahydrofolate + L-Serine (R00945, EC 2.1.2.1). Catalysed by glycine hydroxymethyltransferase: glyA (BMULJ_00657), glyA (BMULJ_04971).
- Prunasin => Mandelonitrile. Prunasin + H2O <=> Mandelonitrile + D-Glucose (R02558, EC 3.2.1.21). Catalysed by beta-glucosidase: bglX.
- Amygdalin => Prunasin. Prunasin + D-Glucose <=> Amygdalin + H2O (R02985, EC 3.2.1.21). Catalysed by beta-glucosidase: bglX.
- Lotaustralin => (2R)-2-Hydroxy-2-methylbutanenitrile. Lotaustralin + H2O <=> (2R)-2-Hydroxy-2-methylbutanenitrile + beta-D-Glucose (R10039, EC 3.2.1.21). Catalysed by beta-glucosidase: bglX.
- Linamarin => Acetone cyanohydrin. Linamarin + H2O <=> Acetone cyanohydrin + beta-D-Glucose (R10040, EC 3.2.1.21). Catalysed by beta-glucosidase: bglX.

[Compounds on the reference map, across all species]
Ammonia; Glycine; L-Aspartate; L-Serine; L-Phenylalanine; L-Tyrosine; L-Cysteine; L-Asparagine; L-Valine; Glutamate; L-Isoleucine; Formamide; Mandelonitrile; Prunasin; Hydrogen cyanide; Alanine; Linamarin; 3-Cyano-L-alanine; Acetone cyanohydrin; N-Hydroxy-L-tyrosine; (E)-2-Methylpropanal oxime; (S)-4-Hydroxymandelonitrile; (E)-4-Hydroxyphenylacetaldoxime; Dhurrin; 3-Aminopropiononitrile; gamma-Glutamyl-beta-cyanoalanine; alpha-Aminopropiononitrile; gamma-Amino-gamma-cyanobutanoate; gamma-Glutamyl-beta-aminopropiononitrile; Amygdalin; Lotaustralin; N,N-Dihydroxy-L-tyrosine; Phenylacetonitrile; (Z)-Phenylacetaldehyde oxime; (2R)-2-Hydroxy-2-methylbutanenitrile; (E)-2-Methylbutanal oxime; N-Hydroxy-L-phenylalanine; (E)-Phenylacetaldoxime; N,N-Dihydroxy-L-phenylalanine; N-Hydroxy-L-isoleucine; N,N-Dihydroxy-L-isoleucine; (Z)-2-Methylbutanal oxime; N-Hydroxy-L-valine; N,N-Dihydroxy-L-valine; (Z)-2-Methylpropanal oxime

[Related pathways]
- Alanine, aspartate and glutamate metabolism; Glycine, serine and threonine metabolism; Cysteine and methionine metabolism; Valine, leucine and isoleucine biosynthesis; Tyrosine metabolism; Phenylalanine metabolism; beta-Alanine metabolism; Selenocompound metabolism; D-Amino acid metabolism; Glutathione metabolism; Nitrogen metabolism
